Glycolysis / Gluconeogenesis - Billgrantia sulfidoxydans
KEGG pathway hsx00010
Organism: Billgrantia sulfidoxydans (Prokaryotes > Bacteria > other Gammaproteobacteria > Billgrantia)
The steps and any description are KEGG's general ones. This genome's genes are matched to them by orthology.
Class: Metabolism > Carbohydrate metabolism

Glycolysis is the process of converting glucose into pyruvate and generating small amounts of ATP (energy) and NADH (reducing power). It is a central pathway that produces important precursor metabolites: six-carbon compounds of glucose-6P and fructose-6P and three-carbon compounds of glycerone-P, glyceraldehyde-3P, glycerate-3P, phosphoenolpyruvate, and pyruvate. Acetyl-CoA, another important precursor metabolite, is produced by oxidative decarboxylation of pyruvate. When the enzyme genes of this pathway are examined in completely sequenced genomes, the reaction steps of three-carbon compounds from glycerone-P to pyruvate form a conserved core module, which is found in almost all organisms and which sometimes contains operon structures in bacterial genomes. Gluconeogenesis is a synthesis pathway of glucose from noncarbohydrate precursors. It is essentially a reversal of glycolysis with minor variations of alternative paths.

## Glycolysis (Embden-Meyerhof pathway), glucose => pyruvate (module M00001, complete in this genome)
1. alpha-D-Glucose => alpha-D-Glucose 6-phosphate. ATP + alpha-D-Glucose <=> ADP + alpha-D-Glucose 6-phosphate (R01786, EC 2.7.1.2). Catalysed by glucokinase: glk (HNO51_15495).
2. alpha-D-Glucose 6-phosphate <=> D-Fructose 6-phosphate (R13199, EC 5.3.1.9). Catalysed by glucose-6-phosphate isomerase: pgi (HNO51_14695), pgi (HNO51_19885).
3. D-Fructose 6-phosphate => D-Fructose 1,6-bisphosphate. ATP + D-Fructose 6-phosphate <=> ADP + D-Fructose 1,6-bisphosphate (R00756, EC 2.7.1.11). Catalysed by ATP-dependent phosphofructokinase / diphosphate-dependent phosphofructokinase: HNO51_12940.
4. D-Fructose 1,6-bisphosphate <=> Glycerone phosphate + D-Glyceraldehyde 3-phosphate (R01068, EC 4.1.2.13). Catalysed by fructose-bisphosphate aldolase, class II: HNO51_01840; fructose-bisphosphate aldolase, class I: HNO51_01865.
5. Glycerone phosphate <=> D-Glyceraldehyde 3-phosphate. D-Glyceraldehyde 3-phosphate <=> Glycerone phosphate (R01015, EC 5.3.1.1). Catalysed by triosephosphate isomerase (TIM): HNO51_19725.
6. D-Glyceraldehyde 3-phosphate <=> 3-Phospho-D-glyceroyl phosphate. D-Glyceraldehyde 3-phosphate + Orthophosphate + NAD+ <=> 3-Phospho-D-glyceroyl phosphate + NADH + H+ (R01061, EC 1.2.1.12). Catalysed by glyceraldehyde 3-phosphate dehydrogenase (phosphorylating): HNO51_12785, gap (HNO51_19870).
7. 3-Phospho-D-glyceroyl phosphate <=> 3-Phospho-D-glycerate. ATP + 3-Phospho-D-glycerate <=> ADP + 3-Phospho-D-glyceroyl phosphate (R01512, EC 2.7.2.3). Catalysed by phosphoglycerate kinase: HNO51_01845.
8. 3-Phospho-D-glycerate <=> 2-Phospho-D-glycerate. 2-Phospho-D-glycerate <=> 3-Phospho-D-glycerate (R01518, EC 5.4.2.12). Catalysed by 2,3-bisphosphoglycerate-independent phosphoglycerate mutase: HNO51_00145.
9. 2-Phospho-D-glycerate <=> Phosphoenolpyruvate. 2-Phospho-D-glycerate <=> Phosphoenolpyruvate + H2O (R00658, EC 4.2.1.11). Catalysed by enolase 1/2/3: eno (HNO51_02785).
10. Phosphoenolpyruvate => Pyruvate. ATP + Pyruvate <=> ADP + Phosphoenolpyruvate (R00200, EC 2.7.1.40). Catalysed by pyruvate kinase: pyk (HNO51_16150), pyk (HNO51_19875).

## Pyruvate oxidation, pyruvate => acetyl-CoA (module M00307, complete in this genome)
1. Pyruvate + Thiamin diphosphate => 2-(alpha-Hydroxyethyl)thiamine diphosphate. Pyruvate + Thiamin diphosphate <=> 2-(alpha-Hydroxyethyl)thiamine diphosphate + CO2 (R00014, EC 1.2.4.1). Catalysed by pyruvate dehydrogenase E1 component: aceE (HNO51_04265).
2. 2-(alpha-Hydroxyethyl)thiamine diphosphate + Enzyme N6-(lipoyl)lysine <=> [Dihydrolipoyllysine-residue acetyltransferase] S-acetyldihydrolipoyllysine + Thiamin diphosphate (R03270, EC 1.2.4.1). Catalysed by pyruvate dehydrogenase E1 component: aceE.
3. [Dihydrolipoyllysine-residue acetyltransferase] S-acetyldihydrolipoyllysine <=> Acetyl-CoA + Enzyme N6-(dihydrolipoyl)lysine. Acetyl-CoA + Enzyme N6-(dihydrolipoyl)lysine <=> CoA + [Dihydrolipoyllysine-residue acetyltransferase] S-acetyldihydrolipoyllysine (R02569, EC 2.3.1.12). Catalysed by pyruvate dehydrogenase E2 component (dihydrolipoyllysine-residue acetyltransferase): aceF (HNO51_04270), HNO51_08695, HNO51_08970.
Alternative to steps 1-3: Pyruvate => Acetyl-CoA. Pyruvate + CoA + NAD+ <=> Acetyl-CoA + CO2 + NADH + H+ (R00209, EC 1.2.1.104). Catalysed by pyruvate dehydrogenase E1 component: aceE; dihydrolipoyl dehydrogenase: HNO51_03375, lpdA (HNO51_06530); pyruvate dehydrogenase E2 component (dihydrolipoyllysine-residue acetyltransferase): aceF, HNO51_08695, HNO51_08970.
4. Enzyme N6-(dihydrolipoyl)lysine <=> Enzyme N6-(lipoyl)lysine. Enzyme N6-(dihydrolipoyl)lysine + NAD+ <=> Enzyme N6-(lipoyl)lysine + NADH + H+ (R07618, EC 1.8.1.4). Catalysed by dihydrolipoyl dehydrogenase: HNO51_03375, lpdA.

## Further reactions
Oxaloacetate => Phosphoenolpyruvate. ATP + Oxaloacetate <=> ADP + Phosphoenolpyruvate + CO2 (R00341, EC 4.1.1.49). Catalysed by phosphoenolpyruvate carboxykinase (ATP): HNO51_15200.
alpha-D-Glucose <=> beta-D-Glucose (R01602, EC 5.1.3.3). Catalysed by aldose 1-epimerase: HNO51_05785, HNO51_05865.
beta-D-Glucose => beta-D-Glucose 6-phosphate. ATP + beta-D-Glucose <=> ADP + beta-D-Glucose 6-phosphate (R01600, EC 2.7.1.2). Catalysed by glucokinase: glk.
alpha-D-Glucose 6-phosphate <=> beta-D-Glucose 6-phosphate (R02739, EC 5.1.3.15, 5.3.1.9). Catalysed by glucose-6-phosphate 1-epimerase: HNO51_15500; glucose-6-phosphate isomerase: pgi.
alpha-D-Glucose 6-phosphate <=> beta-D-Fructose 6-phosphate (R02740, EC 5.3.1.9). Catalysed by glucose-6-phosphate isomerase: pgi.
D-Fructose 6-phosphate <=> D-Fructose 1,6-bisphosphate. Diphosphate + D-Fructose 6-phosphate <=> Orthophosphate + D-Fructose 1,6-bisphosphate (R00764, EC 2.7.1.90). Catalysed by ATP-dependent phosphofructokinase / diphosphate-dependent phosphofructokinase: HNO51_12940.
Pyruvate <=> Phosphoenolpyruvate. ATP + Pyruvate + H2O <=> AMP + Phosphoenolpyruvate + Orthophosphate (R00199, EC 2.7.9.2). Catalysed by pyruvate, water dikinase: ppsA (HNO51_09665).
Acetate => Acetyl-CoA. ATP + Acetate + CoA <=> AMP + Diphosphate + Acetyl-CoA (R00235, EC 6.2.1.1). Catalysed by acetyl-CoA synthetase: acs (HNO51_04310), HNO51_07465, acsA (HNO51_08685), HNO51_18820.
Acetaldehyde <=> Acetate. Acetaldehyde + NAD+ + H2O <=> Acetate + NADH + H+ (R00710, EC 1.2.1.3). Catalysed by aldehyde dehydrogenase (NAD+): HNO51_16475, HNO51_19030; alcohol / (R,R)-butanediol / aldehyde dehydrogenase: HNO51_05235.
Acetaldehyde <=> Acetate. Acetaldehyde + NADP+ + H2O <=> Acetate + NADPH + H+ (R00711, EC 1.2.1.-). Catalysed by aldehyde dehydrogenase: HNO51_15930.
Ethanol <=> Acetaldehyde. Ethanol + NAD+ <=> Acetaldehyde + NADH + H+ (R00754, EC 1.1.1.1). Catalysed by alcohol dehydrogenase: HNO51_03515; S-(hydroxymethyl)glutathione dehydrogenase / alcohol dehydrogenase: HNO51_04950, HNO51_18710; alcohol dehydrogenase, propanol-preferring: HNO51_03515, HNO51_13750; alcohol / (R,R)-butanediol / aldehyde dehydrogenase: HNO51_05235.
D-Glucose 1-phosphate <=> alpha-D-Glucose 6-phosphate (R00959, EC 5.4.2.2). Catalysed by phosphomannomutase / phosphoglucomutase: HNO51_02370, HNO51_11505.
Ethanol <=> Acetaldehyde. Ethanol + 2 Ferricytochrome c <=> 2 Ferrocytochrome c + Acetaldehyde + 2 H+ (R05198, EC 1.1.2.8). Catalysed by alcohol dehydrogenase (cytochrome c): HNO51_15935.

## Compounds on the reference map, across all species
Pyruvate; Acetyl-CoA; D-Glucose; Acetate; Oxaloacetate; Thiamin diphosphate; Phosphoenolpyruvate; Acetaldehyde; D-Fructose 6-phosphate; D-Glucose 1-phosphate; Glycerone phosphate; D-Glyceraldehyde 3-phosphate; (S)-Lactate; 3-Phospho-D-glycerate; beta-D-Glucose; 3-Phospho-D-glyceroyl phosphate; alpha-D-Glucose; D-Fructose 1,6-bisphosphate; Ethanol; 2-Phospho-D-glycerate; alpha-D-Glucose 6-phosphate; 2,3-Bisphospho-D-glycerate; beta-D-Glucose 6-phosphate; Salicin; 2-(alpha-Hydroxyethyl)thiamine diphosphate; Arbutin; Arbutin 6-phosphate; Salicin 6-phosphate; Enzyme N6-(lipoyl)lysine; Enzyme N6-(dihydrolipoyl)lysine; [Dihydrolipoyllysine-residue acetyltransferase] S-acetyldihydrolipoyllysine

## Modules complete in this genome
Glycolysis, core module involving three-carbon compounds (M00002)
Glycolysis (Embden-Meyerhof pathway), glucose => pyruvate (M00001)
Pyruvate oxidation, pyruvate => acetyl-CoA (M00307)

## Related pathways
Citrate cycle (TCA cycle); Pentose phosphate pathway; Starch and sucrose metabolism; Pyruvate metabolism; Propanoate metabolism; Carbon fixation by Calvin cycle
